Organism: Olea europaea
Source: MapMan bin assignment (PLAZA 5.0)

Subunit alpha (3):
Oeu006561.1, Oeu049492.1, Oeu049005.1

MapMan bin: Redox homeostasis > thiol-based redox regulation > thioredoxin reductase activities > ferredoxin-dependent thioredoxin reductase (FTR) complex
Identifier: 10.4.1.2
Parent bin: Redox homeostasis > thiol-based redox regulation > thioredoxin reductase activities
Child terms with annotated genes: Redox homeostasis > thiol-based redox regulation > thioredoxin reductase activities > ferredoxin-dependent thioredoxin reductase (FTR) complex > subunit alpha (3)
